Integrated stress response (ISR) signaling pathway - Dyella caseinilytica
KEGG pathway dcs04156
Organism: Dyella caseinilytica (Prokaryotes > Bacteria > other Gammaproteobacteria > Dyella)
Projected from a reference pathway through KEGG orthologs, so not all of it need apply to this organism.
Class: Cellular Processes > Cell growth and death

## Genes
- htpG (ISN74_13280): molecular chaperone HtpG [K04079]
- ISN74_07000: tRNA-Met [K14230]
- ISN74_19160: tRNA-Met [K14230]
- dnaK (ISN74_08835): molecular chaperone DnaK [K04043]
- groL (ISN74_01825): chaperonin GroEL [K04077; EC 5.6.1.7]
